Lipid metabolism > lipid droplet-associated activities > associated factor (OBAP)
Helianthus annuus, MapMan bin assignment (PLAZA 5.0)

Identifier: 5.9.7
Parent bin: Lipid metabolism > lipid droplet-associated activities

Genes assigned to this bin (11):
- HanXRQChr00c0070g0571581
- HanXRQChr02g0055381
- HanXRQChr02g0058361
- HanXRQChr03g0089251
- HanXRQChr04g0112251
- HanXRQChr04g0112261
- HanXRQChr10g0282801
- HanXRQChr11g0341501
- HanXRQChr15g0472241
- HanXRQChr15g0472271
- HanXRQChr17g0545661
